Agmatine biosynthesis in Cucumis melo

Class: Amine and polyamine biosynthesis. Proteins placed by automatic annotation (unreviewed entries).

Sub-pathway: agmatine from L-arginine
Step 1 of 1: arginine decarboxylase (EC 4.1.1.19). Genes: LOC103499728 (A0A1S3CDT1)
  L-arginine + H(+) = agmatine + CO2 [RHEA:17641]
